Photosynthesis > photophosphorylation > photosystem II > repair and reassembly cycle > assembly factor (HHL1)
Cucumis sativus L., MapMan bin assignment (PLAZA 5.0)

Identifier: 1.1.1.4.6
Parent bin: Photosynthesis > photophosphorylation > photosystem II > repair and reassembly cycle

Genes assigned to this bin (1):
- CsaV3_2G025190
